# Protein modification > phosphorylation > TKL protein kinase superfamily > LRR-X protein kinase families > protein kinase (LRR-Xc)

Organism: Daucus carota
Source: MapMan bin assignment (PLAZA 5.0)

Genes assigned to this bin (2):
- DCAR_031907
- DCAR_009060

Identifier: 18.4.1.10.3
Parent bin: Protein modification > phosphorylation > TKL protein kinase superfamily > LRR-X protein kinase families
